Cell wall organisation > pectin > homogalacturonan > modification and degradation
Saccharum spontaneum, MapMan bin assignment (PLAZA 5.0)

Identifier: 21.3.1.2
Parent bin: Cell wall organisation > pectin > homogalacturonan
Child terms with annotated genes: Cell wall organisation > pectin > homogalacturonan > modification and degradation > pectin methylesterase (81)

Cell wall organisation > pectin > homogalacturonan > modification and degradation > pectin methylesterase (81):
- Sspon.01G0017710-1A
- Sspon.01G0017710-2B
- Sspon.01G0017710-3C
- Sspon.01G0017710-4D
- Sspon.01G0038700-1P
- Sspon.01G0038700-2C
- Sspon.01G0040190-1B
- Sspon.01G0040190-2C
- Sspon.01G0040190-3D
- Sspon.02G0000530-1A
- Sspon.02G0000530-2B
- Sspon.02G0000530-3D
- Sspon.02G0001110-1A
- Sspon.02G0001110-2B
- Sspon.02G0001110-3D
- Sspon.02G0003620-1A
- Sspon.02G0003620-1P
- Sspon.02G0003620-2B
- Sspon.02G0018420-1A
- Sspon.02G0018420-1T
- Sspon.02G0018420-2B
- Sspon.02G0028750-1A
- Sspon.02G0028750-2B
- Sspon.02G0028750-4D
- Sspon.02G0037800-1B
- Sspon.02G0037800-1T
- Sspon.02G0037800-2C
- Sspon.02G0037800-3D
- Sspon.03G0006760-1A
- Sspon.03G0006760-1P
- Sspon.03G0006760-2B
- Sspon.03G0006760-2P
- Sspon.03G0006760-3C
- Sspon.03G0006760-4D
- Sspon.03G0015340-1A
- Sspon.03G0015340-1P
- Sspon.03G0015340-2B
- Sspon.03G0015340-2P
- Sspon.03G0015350-1A
- Sspon.03G0015350-2B
- Sspon.03G0015620-1A
- Sspon.03G0015620-2B
- Sspon.03G0025000-1A
- Sspon.03G0025000-2B
- Sspon.03G0028970-1B
- Sspon.03G0028970-1P
- Sspon.03G0028970-2C
- Sspon.03G0028970-2P
- Sspon.03G0028970-3D
- Sspon.03G0032210-1B
- Sspon.03G0032210-2C
- Sspon.03G0033630-1B
- Sspon.03G0033630-2C
- Sspon.04G0013330-1A
- Sspon.05G0005700-1A
- Sspon.05G0005700-1P
- Sspon.05G0005700-2B
- Sspon.05G0005700-3C
- Sspon.05G0005700-4D
- Sspon.05G0009990-1A
- Sspon.05G0009990-2B
- Sspon.05G0009990-3D
- Sspon.05G0010910-1A
- Sspon.05G0022430-1B
- Sspon.05G0022430-2D
- Sspon.05G0024090-1B
- Sspon.06G0013780-1A
- Sspon.06G0013780-2B
- Sspon.06G0013780-3D
- Sspon.06G0021470-1B
- Sspon.06G0021470-2C
- Sspon.06G0021480-1B
- Sspon.06G0021480-2C
- Sspon.06G0021480-3D
- Sspon.07G0009660-1A
- Sspon.07G0009660-2B
- Sspon.07G0009660-3C
- Sspon.07G0009660-4D
- Sspon.08G0012480-1A
- Sspon.08G0012480-1T
- Sspon.08G0012480-2B
